Corynebacterium-Pseudopelargi (paromita98/RECONSTRUCTION-OF-GENOME-SCALE-METABOLIC-MODEL): phenylacetate degradation I (aerobic)
Organism: Corynebacterium pseudopelargi
20 reactions.

1. (S)-3-Hydroxybutanoyl-CoA:NAD+ oxidoreductase (rxn01451_c0), EC 1.1.1.35
   NAD + (S)-3-Hydroxybutyryl-CoA <=> H+ + NADH + Acetoacetyl-CoA  (cytosol)
   KEGG R01975; MetaNetX MNXR100541

2. 3-Hydroxypropionyl-CoA hydro-lyase (rxn02181_c0), EC 4.2.1.116
   3-Hydroxypropanoyl-CoA <=> H2O + Acrylyl-CoA  (cytosol)
   KEGG R03045; MetaNetX MNXR100691

3. (S)-3-Hydroxyhexadecanoyl-CoA:NAD+ oxidoreductase (rxn03239_c0), EC 1.1.1.35
   NAD + (S)-3-Hydroxyhexadecanoyl-CoA <=> H+ + NADH + 3-Oxopalmitoyl-CoA  (cytosol)
   KEGG R04737; MetaNetX MNXR100548

4. (S)-3-Hydroxydodecanoyl-CoA:NAD+ oxidoreductase (rxn03242_c0), EC 1.1.1.35
   NAD + (S)-3-Hydroxydodecanoyl-CoA <=> H+ + NADH + 3-Oxododecanoyl-CoA  (cytosol)
   KEGG R04741; MetaNetX MNXR100546

5. (S)-Hydroxydecanoyl-CoA:NAD+ oxidoreductase (rxn03244_c0), EC 1.1.1.35
   NAD + (S)-Hydroxydecanoyl-CoA <=> H+ + NADH + 3-Oxodecanoyl-CoA  (cytosol)
   KEGG R04743; MetaNetX MNXR100545

6. (S)-Hydroxyoctanoyl-CoA:NAD+ oxidoreductase (rxn03246_c0), EC 1.1.1.35
   NAD + (S)-Hydroxyoctanoyl-CoA <=> H+ + NADH + 3-Oxooctanoyl-CoA  (cytosol)
   KEGG R04745; MetaNetX MNXR100544

7. (S)-Hydroxyhexanoyl-CoA:NAD+ oxidoreductase (rxn03249_c0), EC 1.1.1.35
   NAD + (S)-Hydroxyhexanoyl-CoA <=> H+ + NADH + 3-Oxohexanoyl-CoA  (cytosol)
   KEGG R04748; MetaNetX MNXR100543

8. 3alpha,7alpha,24-trihydroxy-5beta-cholestanoyl-CoA:NAD+ oxidoreductase (rxn03287_c0), EC 1.1.1.35
   NAD + 3alpha,7alpha,24-Trihydroxy-5beta-cholestanoyl-CoA <=> H+ + NADH + 3alpha,7alpha-Dihydroxy-5beta-24-oxocholestanoyl-CoA  (cytosol)
   KEGG R04810; MetaNetX MNXR109134

9. 3alpha,7alpha,12alpha,24-tetrahydroxy-5beta-cholestanoyl-CoA:NAD+ oxidoreductase (rxn03289_c0), EC 1.1.1.35
   NAD + 3alpha,7alpha,12alpha,24-Tetrahydroxy-5beta-cholestanoyl-CoA <=> H+ + NADH + 3alpha,7alpha,12alpha-Trihydroxy-5beta-24-oxocholestanoyl-CoA  (cytosol)
   KEGG R04812; MetaNetX MNXR109136

10. 3alpha,7alpha,12alpha,24-tetrahydroxy-5beta-cholestanoyl-CoA:NAD+ oxidoreductase (rxn15495_c0), EC 1.1.1.35
   NAD + (24R,25R)-3alpha,7alpha,12alpha,24-Tetrahydroxy-5beta-cholestan-26- oyl-CoA <=> H+ + NADH + 3alpha,7alpha,12alpha-Trihydroxy-5beta-24-oxocholestanoyl-CoA  (cytosol)

11. (3S)-3-Hydroxyacyl-CoA:NAD+ oxidoreductase (rxn03860_c0), EC 1.1.1.35
   NAD + (Hydroxymethylphenyl)succinyl-CoA <=> H+ + NADH + Benzoylsuccinyl-CoA  (cytosol)
   KEGG R05575; MetaNetX MNXR109693

12. (S)-3-hydroxyacyl-CoA:NAD+ oxidoreductase (rxn04750_c0), EC 1.1.1.35
   H+ + NADH + 3-Oxoadipyl-CoA => NAD + (3S)-3-Hydroxyadipyl-CoA  (cytosol)
   KEGG R06941; MetaNetX MNXR100555

13. (3S)-3-Hydroxyacyl-CoA:NAD+ oxidoreductase (rxn06037_c0), EC 1.1.1.35
   NAD + (S)-3-Hydroxyacyl-CoA <=> H+ + NADH + 3-Oxoacyl-CoA  (cytosol)
   KEGG R01778; MetaNetX MNXR100551

14. (S)-3-Hydroxytetradecanoyl-CoA:NAD+ oxidoreductase (rxn06777_c0), EC 1.1.1.35
   H+ + NADH + 3-Oxotetradecanoyl-CoA => NAD + (S)-3-Hydroxytetradecanoyl-CoA  (cytosol)
   KEGG R04739; MetaNetX MNXR100547

15. rxn07680 (rxn07680_c0), EC 1.1.1.35
   NAD + 3-Hydroxy-OPC8-CoA <=> H+ + NADH + 3-Oxo-OPC8-CoA  (cytosol)
   KEGG R07890; MetaNetX MNXR111473

16. rxn07684 (rxn07684_c0), EC 1.1.1.35
   NAD + 3-Hydroxy-OPC6-CoA <=> H+ + NADH + 3-Oxo-OPC6-CoA  (cytosol)
   KEGG R07894; MetaNetX MNXR111477

17. rxn07688 (rxn07688_c0), EC 1.1.1.35
   NAD + 3-Hydroxy-OPC4-CoA <=> H+ + NADH + 3-Oxo-OPC4-CoA  (cytosol)
   KEGG R07898; MetaNetX MNXR111481

18. 3-hydroxy-5-methylhex-4-enoyl-CoA:NAD+ oxidoreductase (rxn07883_c0), EC 1.1.1.35
   NAD + 3-Hydroxy-5-methylhex-4-enoyl-CoA <=> H+ + NADH + 5-Methyl-3-oxo-4-hexenoyl-CoA  (cytosol)
   KEGG R08094; MetaNetX MNXR111673

19. 3-hydroxyacyl-CoA dehydrogenase (3-oxooctadecanoyl-CoA) (rxn08700_c0), EC 1.1.1.35
   NAD + (S)-3-Hydroxyoctadecanoyl-CoA => H+ + NADH + 3-Oxostearoyl-CoA  (cytosol)

20. 3-Hydroxy-2-methylpropanoate:NAD+ oxidoreductase (rxn15510_c0), EC 1.1.1.35
   NAD + (2R)-3-hydroxy-2-methylpropanoate <=> H+ + NADH + (2S)-2-methyl-3-oxopropanoate  (cytosol)